L-threonine biosynthesis in Halobacterium jilantaiense

Class: Amino-acid biosynthesis. Proteins placed by automatic annotation (unreviewed entries).

Sub-pathway: L-threonine from L-aspartate
Step 1 of 5: aspartate kinase (EC 2.7.2.4). Genes: SAMN04487945_1862 (A0A1I0PQ88)
  L-aspartate + ATP = 4-phospho-L-aspartate + ADP [RHEA:23776]
Step 4 of 5: homoserine kinase (EC 2.7.1.39). Genes: thrB (SAMN04487945_2557, A0A1I0QFF0)
  L-homoserine + ATP = O-phospho-L-homoserine + ADP + H(+) [RHEA:13985]
Step 5 of 5: threonine synthase (EC 4.2.3.1). Genes: SAMN04487945_1800 (A0A1I0PMK8)
  O-phospho-L-homoserine + H2O = L-threonine + phosphate [RHEA:10840]

Not placed at a step:
Other members. Genes: SAMN04487945_1534 (A0A1I0PAP8)
